A KEGG organism pathway
Organism: Streptomyces koyangensis (Prokaryotes > Bacteria > Actinomycetota > Streptomyces)
Genes are placed on KEGG's reference pathway by orthology. The organism may not use every step.

Reactions
* L-Glutamate => L-Glutamyl 5-phosphate. ATP + L-Glutamate <=> ADP + L-Glutamyl 5-phosphate (R00239, EC 2.7.2.11). Catalysed by glutamate 5-kinase: D0C37_23485.
* L-Glutamyl 5-phosphate => L-Glutamate 5-semialdehyde. L-Glutamate 5-semialdehyde + Orthophosphate + NADP+ <=> L-Glutamyl 5-phosphate + NADPH + H+ (R03313, EC 1.2.1.41). Catalysed by glutamate-5-semialdehyde dehydrogenase: D0C37_23495.

The pathway described above: Carbapenem biosynthesis - Streptomyces koyangensis
KEGG pathway sky00332
Class: Metabolism > Biosynthesis of other secondary metabolites

Carbapenems are broad-spectrum beta-lactam antibiotics, which are often considered as the antibiotics of last resort. A naturally occurring carbapenem, thienamycin, was first discovered in Streptomyces cattleya. This diagram shows how a simple carbapenem, carbapenem-3-carboxylate, is synthesized from malonyl-CoA and pyrroline-5-carboxylate. For structurally complex carbapenems, such as thienamycin, olivanic acid, epi-thienamycin and carbapenems of the OA-6129 group, uncertainty remains about the mechanism and timing for the inversion of the C-5 carbapenam bridgehead, the desaturation of the C-2/C-3 bond and the attachment of the C-2 and C-6 side chains.
